Organism: Candidatus Wolfebacteria bacterium GW2011 GWB1 47 1, genome GCA_001029635.1 (Other_Bacteria); 1 of 8 orthologous groups of one pathway present.

- UbiE, Ubiquinone/menaquinone biosynthesis C-methylase UbiE/MenG (COG2226): UX70_C0001G0450 (AKM78172.1, 220 aa)
Not found in this genome: CypX (COG2124), BioW (COG1424), BioF (COG0156), BioA (COG0161), BioD (COG0132), BioB (COG0502), BirA2 (COG0340)

Pathway or system: Biotin biosynthesis.
